Pathway: Non-homologous end-joining - Mycobacterium antarcticum
KEGG pathway myq03450
Organism: Mycobacterium antarcticum (Prokaryotes > Bacteria > Actinomycetota > Mycolicibacterium)
The steps and any description are KEGG's general ones. This genome's genes are matched to them by orthology.
Only part of this genome's gene assignments is listed here.
Class: Genetic Information Processing > Replication and repair

[Genes]
- ligD_1 (TUM20985_04230): bifunctional non-homologous end joining protein LigD [K01971; EC 6.5.1.1]
- ligD_2 (TUM20985_09840): bifunctional non-homologous end joining protein LigD [K01971; EC 6.5.1.1]
- ku (TUM20985_09730): DNA end-binding protein Ku [K10979]
